MapMan bin: Cell cycle organisation > cytokinesis > preprophase microtubule organization > TON1-TRM-PP2A (TTP) preprophase band formation complex > PP2A-phosphatase regulatory component TON2/FASS
Species: Ceratophyllum demersum
Database: MapMan bin assignment (PLAZA 5.0)
Identifier: 13.4.1.2.5
Parent bin: Cell cycle organisation > cytokinesis > preprophase microtubule organization > TON1-TRM-PP2A (TTP) preprophase band formation complex

Genes assigned to this bin (1):
- CDE12G0904
